One subsystem of AGORA2 Butyrivibrio fibrisolvens 16 4, a genome-scale metabolic model of Butyrivibrio fibrisolvens 16 4, version 2.01: 24 reactions and 22 genes.

1. (S)-2-methylbutanoyl-CoA:oxygen 2,3-oxidoreductase, EC 1.3.8.1
   2 2-methylbutanoyl-CoA(4-) + O2 => 2 2-methylcrotonoyl-CoA(4-) + 2 H2O  (cytosol)
   Genes: 657324.3.peg.3240
   MetaNetX MNXR79601

2. acyl-CoA dehydrogenase (Isobutiryl-CoA), EC 1.3.8.1
   2 isobutyryl-CoA(4-) + O2 => 2 2-Methylprop-2-enoyl-CoA + 2 H2O  (cytosol)
   Genes: 657324.3.peg.3240
   MetaNetX MNXR428

3. dihydroxy-acid dehydratase (2,3-dihydroxy-3-methylbutanoate), EC 4.2.1.9
   (R)-2,3-Dihydroxy-3-methylbutanoate => 3-methyl-2-oxobutanoate + H2O  (cytosol)
   Genes: 657324.3.3057.peg
   MetaNetX MNXR68691

4. 3-methyl-2-oxobutanoate synthase, EC 2.3.3.13, 4.1.3.12
   3-Carboxy-3-hydroxy-4-methylpentanoate + CoA + H+ <=> 3-methyl-2-oxobutanoate + Acetyl-CoA + H2O  (cytosol)
   Genes: 657324.3.2579.peg or 657324.3.2581.peg
   MetaNetX MNXR3135

5. Valine Transaminase, EC 2.6.1.42, 2.6.1.6
   2-Oxoglutarate + L-valine <=> 3-methyl-2-oxobutanoate + L-glutamate  (cytosol)
   Genes: 657324.3.755_18.peg
   KEGG R01214; MetaNetX MNXR96230

6. Isoleucine Transaminase, EC 2.6.1.42
   2-Oxoglutarate + L-isoleucine <=> 3-methyl-2-oxopentanoate + L-glutamate  (cytosol)
   Genes: 657324.3.755_18.peg
   Rhea 24804; KEGG R02199; MetaNetX MNXR96228

7. Leucine Transaminase, EC 2.6.1.42, 2.6.1.6, 2.6.1.67
   2-Oxoglutarate + L-leucine <=> 4-methyl-2-oxopentanoate + L-glutamate  (cytosol)
   Genes: 657324.3.755_18.peg
   Rhea 18324; KEGG R01090; MetaNetX MNXR96229

8. 3 hydroxyisobutyrate dehydrogenase, EC 1.1.1.31
   3-hydroxy-2-methylpropanoate + NAD+ => 2-methyl-3-oxopropanoate + H+ + NADH  (cytosol)
   Genes: 657324.3.peg.3241
   MetaNetX MNXR2960

9. (2R,3S)-3-methylmalate:NAD+ oxidoreductase
   D-erythro-3-Methylmalate + NAD+ => 2-Oxobutanoate + CO2 + NADH  (cytosol)
   Genes: 657324.3.3058.peg

10. (S)-2-Aceto-2-hydroxybutanoate pyruvate-lyase (carboxylating), EC 2.2.1.6
   2-Oxobutanoate + Hydroxy ethyl Thiamin diphosphate <=> (S)-2-Aceto-2-hydroxybutanoate + Thiamine diphosphate  (cytosol)
   Genes: 657324.3.1501_7.peg or 657324.3.3056_6.peg or 657324.3.3247_7.peg or 657324.3.3248_6.peg
   MetaNetX MNXR79679

11. (S)-2-Aceto-2-hydroxybutanoate isomerase, EC 1.1.1.86, 5.4.99.3
   (S)-2-Aceto-2-hydroxybutanoate <=> (R)-3-Hydroxy-3-methyl-2-oxopentanoate  (cytosol)
   Genes: 657324.3.peg.1502
   MetaNetX MNXR76597

12. (R)-2,3-Dihydroxy-3-methylpentanoate:NADP+ oxidoreductase, EC 1.1.1.86
   (R)-2,3-Dihydroxy-3-methylpentanoate + NADP+ <=> (R)-3-Hydroxy-3-methyl-2-oxopentanoate + H+ + NADPH  (cytosol)
   Genes: 657324.3.peg.1502
   MetaNetX MNXR83171

13. ketol-acid reductoisomerase (2-Acetolactate), EC 1.1.1.86
   (S)-2-Aceto-2-hydroxybutanoate + H+ + NADPH <=> (R)-2,3-Dihydroxy-3-methylpentanoate + NADP+  (cytosol)
   Genes: 657324.3.1502.peg

14. Dihydroxy-acid dehydratase (2,3-dihydroxy-3-methylpentanoate), EC 4.2.1.9
   (R)-2,3-Dihydroxy-3-methylpentanoate => 3-methyl-2-oxopentanoate + H2O  (cytosol)
   Genes: 657324.3.3057.peg
   MetaNetX MNXR79704

15. pyruvatethiamin diphosphate acetaldehydetransferase, EC 2.2.1.6
   H+ + Pyruvate + Thiamine diphosphate => CO2 + Hydroxy ethyl Thiamin diphosphate  (cytosol)
   Genes: (657324.3.peg.1501 and 657324.3.peg.3056) or (657324.3.peg.3247 and 657324.3.peg.3248)
   MetaNetX MNXR73600

16. 2-Acetolactate pyruvate-lyase (carboxylating), EC 2.2.1.6
   (S)-2-Acetolactate + Thiamine diphosphate <=> Hydroxy ethyl Thiamin diphosphate + Pyruvate  (cytosol)
   Genes: 657324.3.1501_7.peg or 657324.3.3056_6.peg or 657324.3.3247_7.peg or 657324.3.3248_6.peg
   MetaNetX MNXR70454

17. 3-isopropylmalate dehydrogenase (EC 1.1.1.85)
   3-Carboxy-2-hydroxy-4-methylpentanoate + NAD+ <=> 3-Carboxy-4-methyl-2-oxopentanoate + H+ + NADH  (cytosol)
   Genes: 657324.3.3058.peg
   MetaNetX MNXR3132

18. 2-Oxo-4-methyl-3-carboxypentanoate decarboxylation, EC 1.1.1.85
   3-Carboxy-4-methyl-2-oxopentanoate + H+ => 4-methyl-2-oxopentanoate + CO2  (cytosol)
   MetaNetX MNXR3962

19. 3-isopropylmalate dehydratase, EC 4.2.1.33
   3-Carboxy-2-hydroxy-4-methylpentanoate <=> 2-Isopropylmaleate + H2O  (cytosol)
   Genes: 657324.3.2010_15.peg or 657324.3.2011_16.peg or 657324.3.2012_15.peg or 657324.3.2013_16.peg
   MetaNetX MNXR3134

20. 2-isopropylmalate hydratase, EC 4.2.1.33
   2-Isopropylmaleate + H2O <=> 3-Carboxy-3-hydroxy-4-methylpentanoate  (cytosol)
   Genes: 657324.3.2010_15.peg or 657324.3.2011_16.peg or 657324.3.2012_15.peg or 657324.3.2013_16.peg
   MetaNetX MNXR3133

21. ketol-acid reductoisomerase (2,3-dihydroxy-3-methylbutanoate), EC 1.1.1.86
   (R)-2,3-Dihydroxy-3-methylbutanoate + NADP+ <=> (S)-2-Acetolactate + H+ + NADPH  (cytosol)
   Genes: 657324.3.1502.peg
   MetaNetX MNXR69294

22. (S)-2-Acetolactate isomerase, EC 5.4.99.3, 1.1.1.86
   (S)-2-Acetolactate <=> 2-Oxo-3-hydroxyisovalerate  (cytosol)
   Genes: 657324.3.1502.peg
   MetaNetX MNXR74397

23. ketol-acid reductoisomerase (2,3-dihydroxy-3-methylbutanoate), EC 1.1.1.86
   (R)-2,3-Dihydroxy-3-methylbutanoate + NADP+ <=> 2-Oxo-3-hydroxyisovalerate + H+ + NADPH  (cytosol)
   Genes: 657324.3.1502.peg
   MetaNetX MNXR74267

24. 2-Methylacetyl-CoA thiolase, EC 2.3.1.16
   2-methylacetoacetyl-CoA(4-) + CoA => Acetyl-CoA + Propanoyl-CoA  (cytosol)
   Genes: 657324.3.peg.3242
   MetaNetX MNXR342

Subsystem: Valine, leucine, and isoleucine metabolism